# Vitamin B6 metabolism - Corynebacterium glyciniphilum
KEGG pathway cgy00750
Organism: Corynebacterium glyciniphilum (Prokaryotes > Bacteria > Actinomycetota > Corynebacterium)
Projected from a reference pathway through KEGG orthologs, so not all of it need apply to this organism.
Class: Metabolism > Metabolism of cofactors and vitamins

Reactions
  2-Oxo-3-hydroxy-4-phosphobutanoate <=> O-Phospho-4-hydroxy-L-threonine. O-Phospho-4-hydroxy-L-threonine + 2-Oxoglutarate <=> 2-Oxo-3-hydroxy-4-phosphobutanoate + L-Glutamate (R05085, EC 2.6.1.52). Catalysed by phosphoserine aminotransferase: serC (CGLY_12785).
  Pyridoxine phosphate => Pyridoxal phosphate. Pyridoxine phosphate + Oxygen <=> Hydrogen peroxide + Pyridoxal phosphate (R00278, EC 1.4.3.5). Catalysed by pyridoxamine 5'-phosphate oxidase: pdxH (CGLY_01405), CGLY_01455.
  D-Ribose 5-phosphate + D-Glyceraldehyde 3-phosphate + L-Glutamine => Pyridoxal phosphate. D-Ribose 5-phosphate + D-Glyceraldehyde 3-phosphate + L-Glutamine <=> Pyridoxal phosphate + L-Glutamate + 3 H2O + Orthophosphate (R10089, EC 4.3.3.6). Catalysed by pyridoxal 5'-phosphate synthase pdxS subunit: pdxS (CGLY_08125); pyridoxal 5'-phosphate synthase pdxT subunit: pdxT (CGLY_08135).
  O-Phospho-4-hydroxy-L-threonine => 4-Hydroxy-L-threonine. O-Phospho-4-hydroxy-L-threonine + H2O <=> 4-Hydroxy-L-threonine + Orthophosphate (R05086, EC 4.2.3.1). Catalysed by threonine synthase: thrC (CGLY_06665).
  Pyridoxal => Pyridoxal phosphate. ATP + Pyridoxal <=> ADP + Pyridoxal phosphate (R00174, EC 2.7.1.35). Catalysed by pyridoxine kinase: pdxK (CGLY_08975).
  Pyridoxine <=> Pyridoxal. Pyridoxine + Oxygen <=> Pyridoxal + Hydrogen peroxide (R01711, EC 1.4.3.5). Catalysed by pyridoxamine 5'-phosphate oxidase: pdxH, CGLY_01455.
  Pyridoxine => Pyridoxine phosphate. ATP + Pyridoxine <=> ADP + Pyridoxine phosphate (R01909, EC 2.7.1.35). Catalysed by pyridoxine kinase: pdxK.
  Pyridoxamine phosphate => Pyridoxal phosphate. Pyridoxamine phosphate + H2O + Oxygen <=> Pyridoxal phosphate + Ammonia + Hydrogen peroxide (R00277, EC 1.4.3.5). Catalysed by pyridoxamine 5'-phosphate oxidase: pdxH, CGLY_01455.
  Pyridoxamine <=> Pyridoxal. Pyridoxamine + H2O + Oxygen <=> Pyridoxal + Ammonia + Hydrogen peroxide (R01710, EC 1.4.3.5). Catalysed by pyridoxamine 5'-phosphate oxidase: pdxH, CGLY_01455.
  Pyridoxamine => Pyridoxamine phosphate. ATP + Pyridoxamine <=> ADP + Pyridoxamine phosphate (R02493, EC 2.7.1.35). Catalysed by pyridoxine kinase: pdxK.

Modules complete in this genome
  Pyridoxal phosphate biosynthesis, R5P + glyceraldehyde-3P + glutamine => pyridoxal-P (M00916)
